Tetrahydrofolate interconversion in Periconia macrospinosa

Class: One-carbon metabolism. Proteins placed by automatic annotation (unreviewed entries).

Member: glycine hydroxymethyltransferase (EC 2.1.2.1). Genes: DM02DRAFT_614281 (A0A2V1DTG1), DM02DRAFT_638268 (A0A2V1E8K9)
  (6R)-5,10-methylene-5,6,7,8-tetrahydrofolate + glycine + H2O = (6S)-5,6,7,8-tetrahydrofolate + L-serine [RHEA:15481]
Member: formate--tetrahydrofolate ligase (EC 6.3.4.3). Genes: DM02DRAFT_543314 (A0A2V1D3J9)
  (6S)-5,6,7,8-tetrahydrofolate + formate + ATP = (6R)-10-formyltetrahydrofolate + ADP + phosphate [RHEA:20221]
Other members. Genes: DM02DRAFT_662001 (A0A2V1D5U8), DM02DRAFT_515063 (A0A2V1E714)
